Siroheme biosynthesis in Malaciobacter molluscorum LMG 25693

Class: Porphyrin-containing compound metabolism. Proteins placed by automatic annotation (unreviewed entries).

Sub-pathway: sirohydrochlorin from precorrin-2
Step 1 of 1: precorrin-2 dehydrogenase (EC 1.3.1.76). Genes: CPU12_02925 (A0A2G1DJZ6)
  precorrin-2 + NAD(+) = sirohydrochlorin + NADH + 2 H(+) [RHEA:15613]

Not placed at a step:
Other members. Genes: cobA (CPU12_00635, A0A2G1DLF5)
